Metabolic network bigg_iCHOv1 of Cricetulus griseus (Chinese hamster) (Cricetulus barabensis griseus): one group of reactions.

- Ferrochelatase mitochondrial (FCLTm): protoporphyrin IX + Fe(2+) => heme b + 2 H(+) [mitochondrion]. Genes: Fech

Group: Lyases: aTP-independent chelatases (EC 4.98)
